Peptidoglycan biosynthesis in Citreimonas salinaria

Class: Cell wall biogenesis. Proteins placed by automatic annotation (unreviewed entries).

Member: D-alanine--D-alanine ligase (EC 6.3.2.4). Genes: ddl (SAMN05444340_10264, A0A1H3G1R7)
  2 D-alanine + ATP = D-alanyl-D-alanine + ADP + phosphate + H(+) [RHEA:11224]
Member: UDP-N-acetylmuramate dehydrogenase (EC 1.3.1.98). Genes: murB (SAMN05444340_10263, A0A1H3G130)
  UDP-N-acetyl-alpha-D-muramate + NADP(+) = UDP-N-acetyl-3-O-(1-carboxyvinyl)-alpha-D-glucosamine + NADPH + H(+) [RHEA:12248]
Member: glutamate racemase (EC 5.1.1.3). Genes: murI (SAMN05444340_102262, A0A1H3GBG5)
  L-glutamate = D-glutamate [RHEA:12813]
Member: UDP-N-acetylmuramoyl-L-alanine--D-glutamate ligase (EC 6.3.2.9). Genes: murD (SAMN05444340_10258, A0A1H3FZH9)
  UDP-N-acetyl-alpha-D-muramoyl-L-alanine + D-glutamate + ATP = UDP-N-acetyl-alpha-D-muramoyl-L-alanyl-D-glutamate + ADP + phosphate + H(+) [RHEA:16429]
Member: UDP-N-acetylglucosamine 1-carboxyvinyltransferase (EC 2.5.1.7). Genes: murA (SAMN05444340_11385, A0A1H3LLV2)
  phosphoenolpyruvate + UDP-N-acetyl-alpha-D-glucosamine = UDP-N-acetyl-3-O-(1-carboxyvinyl)-alpha-D-glucosamine + phosphate [RHEA:18681]
Member: UDP-N-acetylmuramate--L-alanine ligase (EC 6.3.2.8). Genes: murC (SAMN05444340_10262, A0A1H3FZ07)
  UDP-N-acetyl-alpha-D-muramate + L-alanine + ATP = UDP-N-acetyl-alpha-D-muramoyl-L-alanine + ADP + phosphate + H(+) [RHEA:23372]
Member: UDP-N-acetylmuramoyl-L-alanyl-D-glutamate--2,6-diaminopimelate ligase (EC 6.3.2.13). Genes: murE (SAMN05444340_10255, A0A1H3FYX4)
  UDP-N-acetyl-alpha-D-muramoyl-L-alanyl-D-glutamate + meso-2,6-diaminopimelate + ATP = UDP-N-acetyl-alpha-D-muramoyl-L-alanyl-gamma-D-glutamyl-meso-2,6-diaminopimelate + ADP + phosphate + H(+) [RHEA:23676]
Member: peptidoglycan glycosyltransferase (EC 2.4.99.28). Genes: SAMN05444340_101143 (A0A1H3F2I2), SAMN05444340_102288 (A0A1H3GD90), mtgA (SAMN05444340_104168, A0A1H3HU93), mrdB (SAMN05444340_10781, A0A1H3JJL2), SAMN05444340_11560 (A0A1H3M1Y1)
  [GlcNAc-(1->4)-Mur2Ac(oyl-L-Ala-gamma-D-Glu-L-Lys-D-Ala-D-Ala)](n)-di-trans,octa-cis-undecaprenyl diphosphate + beta-D-GlcNAc-(1->4)-Mur2Ac(oyl-L-Ala-gamma-D-Glu-L-Lys-D-Ala-D-Ala)-di-trans,octa-cis-undecaprenyl diphosphate = [GlcNAc-(1->4)-Mur2Ac(oyl-L-Ala-gamma-D-Glu-L-Lys-D-Ala-D-Ala)](n+1)-di-trans,octa-cis-undecaprenyl diphosphate + di-trans,octa-cis-undecaprenyl diphosphate + H(+) [RHEA:23708]
Member: UDP-N-acetylmuramoyl-tripeptide--D-alanyl-D-alanine ligase (EC 6.3.2.10). Genes: murF (SAMN05444340_10256, A0A1H3G1B5)
  D-alanyl-D-alanine + UDP-N-acetyl-alpha-D-muramoyl-L-alanyl-gamma-D-glutamyl-meso-2,6-diaminopimelate + ATP = UDP-N-acetyl-alpha-D-muramoyl-L-alanyl-gamma-D-glutamyl-meso-2,6-diaminopimeloyl-D-alanyl-D-alanine + ADP + phosphate + H(+) [RHEA:28374]
Member: phospho-N-acetylmuramoyl-pentapeptide-transferase (EC 2.7.8.13). Genes: mraY (SAMN05444340_10257, A0A1H3FZ12)
  UDP-N-acetyl-alpha-D-muramoyl-L-alanyl-gamma-D-glutamyl-meso-2,6-diaminopimeloyl-D-alanyl-D-alanine + di-trans,octa-cis-undecaprenyl phosphate = di-trans,octa-cis-undecaprenyl diphospho-N-acetyl-alpha-D-muramoyl-L-alanyl-D-glutamyl-meso-2,6-diaminopimeloyl-D-alanyl-D-alanine + UMP [RHEA:28386]
Member: undecaprenyldiphospho-muramoylpentapeptide beta-N-acetylglucosaminyltransferase (EC 2.4.1.227). Genes: murG (SAMN05444340_10261, A0A1H3FZ03)
  di-trans,octa-cis-undecaprenyl diphospho-N-acetyl-alpha-D-muramoyl-L-alanyl-D-glutamyl-meso-2,6-diaminopimeloyl-D-alanyl-D-alanine + UDP-N-acetyl-alpha-D-glucosamine = di-trans,octa-cis-undecaprenyl diphospho-[N-acetyl-alpha-D-glucosaminyl-(1->4)]-N-acetyl-alpha-D-muramoyl-L-alanyl-D-glutamyl-meso-2,6-diaminopimeloyl-D-alanyl-D-alanine + UDP + H(+) [RHEA:31227]
Other members. Genes: SAMN05444340_101243 (A0A1H3F7Q1), SAMN05444340_101318 (A0A1H3FB34), SAMN05444340_101320 (A0A1H3FB54), SAMN05444340_10329 (A0A1H3GVB3), murJ (SAMN05444340_104319, A0A1H3I3Z9), SAMN05444340_105100 (A0A1H3IKB6), SAMN05444340_105297 (A0A1H3IX37), SAMN05444340_10719 (A0A1H3JGD8), SAMN05444340_11936 (A0A1H3MYB2), SAMN05444340_1224 (A0A1H3N9E4), SAMN05444340_1238 (A0A1H3ND72), SAMN05444340_12619 (A0A1H3NLA7), SAMN05444340_12620 (A0A1H3NMS7)
